One subsystem of ecModel_batch (Yeast-Species-GEMs, ec_Komagataella_pastoris_GEM), a genome-scale metabolic model of Komagataella pastoris (genes given as their S. cerevisiae orthologs): 4 reactions and 4 genes.

- H2O + L-glutamate + NAD + 1.1574e-05 prot_P33327 → 2-oxoglutarate + ammonium + H+ + NADH in the cytoplasm. glutamate dehydrogenase (NAD) (No1), encoded by GDH2 [YDL215C].
- 2-oxoglutarate + ammonium + H+ + NADPH + 9.6956e-09 prot_P39708 → H2O + L-glutamate + NADP(+) in the cytoplasm. glutamate dehydrogenase (NADP) (No1), encoded by GDH3 [YAL062W].
- ammonium + ATP + L-glutamate + 5.2709e-06 prot_P32288 → ADP + H+ + L-glutamine + phosphate in the cytoplasm. glutamine synthetase (No1), encoded by GLN1 [YPR035W].
- 2-oxoglutarate + H+ + L-glutamine + NADH + 3.9683e-06 prot_Q12680 → 2 L-glutamate + NAD in the cytoplasm. glutamate synthase (NADH2) (No1), encoded by GLT1 [YDL171C].

Subsystem: Nitrogen metabolism